Fructose and mannose metabolism - Mycobacteroides stephanolepidis
KEGG pathway mste00051
Organism: Mycobacteroides stephanolepidis (Prokaryotes > Bacteria > Actinomycetota > Mycobacteroides)
Projected from a reference pathway through KEGG orthologs, so not all of it need apply to this organism.
Class: Metabolism > Carbohydrate metabolism

GDP-Man biosynthesis, Fru-6P => GDP-Man (module M01000, complete in this genome)
(1) D-Fructose 6-phosphate <=> D-Mannose 6-phosphate. D-Mannose 6-phosphate <=> D-Fructose 6-phosphate (R00772, EC 5.3.1.8). Catalysed by mannose-6-phosphate isomerase: MSTE_03733.
(2) D-Mannose 6-phosphate <=> D-Mannose 1-phosphate (R01818, EC 5.4.2.8). Catalysed by phosphomannomutase: MSTE_03735, MSTE_03810.
(3) D-Mannose 1-phosphate => GDP-mannose. GTP + D-Mannose 1-phosphate <=> Diphosphate + GDP-mannose (R00885, EC 2.7.7.13). Catalysed by mannose-1-phosphate guanylyltransferase: MSTE_03744.

Further reactions
  D-Fructose => D-Fructose 6-phosphate. ATP + D-Fructose <=> ADP + D-Fructose 6-phosphate (R00760, EC 2.7.1.4). Catalysed by fructokinase: MSTE_00318.
  D-Fructose 6-phosphate => D-Fructose 1,6-bisphosphate. ATP + D-Fructose 6-phosphate <=> ADP + D-Fructose 1,6-bisphosphate (R00756, EC 2.7.1.11). Catalysed by ATP-dependent phosphofructokinase / diphosphate-dependent phosphofructokinase: pfkA (MSTE_03303).
  D-Fructose 1,6-bisphosphate => D-Fructose 6-phosphate. D-Fructose 1,6-bisphosphate + H2O <=> D-Fructose 6-phosphate + Orthophosphate (R00762, EC 3.1.3.11). Catalysed by fructose-1,6-bisphosphatase II: MSTE_01213; fructose-bisphosphatase: MSTE_03690.
  D-Fructose 6-phosphate <=> D-Fructose 1,6-bisphosphate. Diphosphate + D-Fructose 6-phosphate <=> Orthophosphate + D-Fructose 1,6-bisphosphate (R00764, EC 2.7.1.90). Catalysed by ATP-dependent phosphofructokinase / diphosphate-dependent phosphofructokinase: pfkA.
  D-Fructose 1,6-bisphosphate <=> D-Glyceraldehyde 3-phosphate. D-Fructose 1,6-bisphosphate <=> Glycerone phosphate + D-Glyceraldehyde 3-phosphate (R01068, EC 4.1.2.13). Catalysed by fructose-bisphosphate aldolase, class II: MSTE_04437.
  D-Glyceraldehyde 3-phosphate <=> Glycerone phosphate (R01015, EC 5.3.1.1). Catalysed by triosephosphate isomerase (TIM): tpiA (MSTE_02724).
  D-Fructose 1-phosphate <=> Glycerone phosphate + D-Glyceraldehyde (R02568, EC 4.1.2.13). Catalysed by fructose-bisphosphate aldolase, class II: MSTE_04437.
  L-Fuculose 1-phosphate => (S)-Lactaldehyde + Glycerone phosphate. L-Fuculose 1-phosphate <=> Glycerone phosphate + (S)-Lactaldehyde (R02262, EC 4.1.2.17). Catalysed by L-fuculose-phosphate aldolase: MSTE_01022.
  D-Allose 6-phosphate <=> D-Allulose 6-phosphate (R09030, EC 5.3.1.6). Catalysed by ribose 5-phosphate isomerase B: MSTE_01574.

Modules complete in this genome
  GDP-Man biosynthesis, Fru-6P => GDP-Man (M01000)
